MapMan bin: misc > cytochrome P450;misc > misc2;hormone metabolism > auxin > signal transduction;secondary metabolism > flavonoids > dihydroflavonols
Species: Chlamydomonas reinhardtii
Database: MapMan bin assignment (MapMan 3, JGI v5.5)
Parent bin: misc > cytochrome P450;misc > misc2;hormone metabolism > auxin > signal transduction;secondary metabolism > flavonoids
Child terms with annotated genes: misc > cytochrome P450;misc > misc2;hormone metabolism > auxin > signal transduction;secondary metabolism > flavonoids > dihydroflavonols > flavonoid 3'-monooxygenase;secondary metabolism (2)

misc > cytochrome P450;misc > misc2;hormone metabolism > auxin > signal transduction;secondary metabolism > flavonoids > dihydroflavonols > flavonoid 3'-monooxygenase;secondary metabolism (2):
CHLRE_07g354400v5 CHLRE_09g397734v5
